A KEGG organism pathway
Organism: Paenibacillus taichungensis (Prokaryotes > Bacteria > Bacilli > Paenibacillus)
Genes are placed on KEGG's reference pathway by orthology. The organism may not use every step.
Only part of this genome's gene assignments is listed here.

[Genes]
  pfkA (ACJYJG_10420): 6-phosphofructokinase 1 [K00850; EC 2.7.1.11]
  ppk1 (ACJYJG_26030): polyphosphate kinase [K00937; EC 2.7.4.1]
  pnp (ACJYJG_11870): polyribonucleotide nucleotidyltransferase [K00962; EC 2.7.7.8]
  eno (ACJYJG_00950): enolase 1/2/3 [K01689; EC 4.2.1.11]
  rho (ACJYJG_00630): transcription termination factor Rho [K03628]
  recQ (ACJYJG_07830): ATP-dependent DNA helicase RecQ [K03654; EC 5.6.2.4]
  hfq (ACJYJG_19450): host factor-I protein [K03666]
  dnaK (ACJYJG_22610): molecular chaperone DnaK [K04043]
  groL (ACJYJG_06935): chaperonin GroEL [K04077; EC 5.6.1.7]
  ACJYJG_30610: DEAD/DEAH box helicase [K05592; EC 5.6.2.7]
  rnr (ACJYJG_00960): ribonuclease R [K12573; EC 3.1.13.1]
  rny (ACJYJG_11995): ribonucrease Y [K18682; EC 3.1.-.-]

Name of this pathway: RNA degradation - Paenibacillus taichungensis
KEGG pathway ptac03018
Class: Genetic Information Processing > Folding, sorting and degradation
